Nucleotide metabolism

Organism: Sus scrofa
Source: Reactome R-SSC-15869; GO: nucleobase-containing small molecule metabolic process (GO:0055086)

Inferred computationally, by protein orthology, from the curated human pathway; names of forms and residue numbers follow that pathway's proteins.

Parent pathway: Metabolism
Sub-pathways:
- Nucleotide biosynthesis
- Interconversion of nucleotide di- and triphosphates
- Nucleotide salvage
- Nucleotide catabolism

References, PMID: 20494131, 17266529, 8283301

Participating genes (sub-pathways included) (92): A0A287AZQ6, A0A287BCA6, A0A8W4FP59, ADK, ADPRM, ADSL, ADSS1, ADSS2, AK2, AK4, AK5, AK6, AK7, AK8, AMPD1, AMPD2, AMPD3, APRT, ATIC, CAD, CDA, CMPK1, CTPS1, CTPS2, DCTD, DGUOK, DHODH, DNPH1, DPYS, DTYMK, DUT, ENTPD1, ENTPD2, ENTPD3, ENTPD4, ENTPD5, ENTPD6, ENTPD7, ENTPD8, F1S550, GART, GDA, GLRX, GMPR, GMPR2, GMPS, GSR, GUK1, HPRT1, IMPDH1, IMPDH2, ITPA, MAPDA, NME1, NME2, NME3, NME4, NME6, NT5C, NT5C1A, NT5C1B, NT5C2, NT5C3A, NT5E, NT5M, NUDT1, NUDT13, NUDT15, NUDT16, NUDT18, NUDT5, NUDT9, PAICS, PNP, PPAT, PUDP, RRM1, RRM2, RRM2B, SAMHD1, TK1, TK2, TXN, TYMS, UCK1, UCK2, UCKL1, UMPS, UPB1, UPP1, UPP2, XDH